Protein lipoylation via exogenous pathway in Leptospira terpstrae serovar Hualin str. LT 11-33 = ATCC 700639

Class: Protein modification. Proteins placed by automatic annotation (unreviewed entries).

Other members. Genes: LEP1GSC203_2296 (N1VRN3)
